Putative Transporters in Sphaerotilus natans subsp natans DSM 6575
Subsystem of EMBL GEMs Sphaerotilus natans subsp natans DSM 6575, a genome-scale metabolic model of Sphaerotilus natans subsp natans DSM 6575. It holds 3 reactions.
The model file names no subsystems; reactions are grouped by the subsystem or pathway that their identifiers have in BiGG, VMH, KEGG or MetaCyc, so a group may be only a fragment of its pathway.

reaction | equation | compartment | EC | gene rule | PMID
Cyanate transport via proton symport | Cyanate [extracellular space] + H+ [extracellular space] => Cyanate [cytosol] + H+ [cytosol] | several | - | - | -
D-galactarte transport via proton symport, reversible | D-Galactarate [extracellular space] + H+ [extracellular space] <=> D-Galactarate [cytosol] + H+ [cytosol] | several | - | - | -
D-glucarate transport via proton symport, reversible | D-Glucarate [extracellular space] + H+ [extracellular space] <=> D-Glucarate [cytosol] + H+ [cytosol] | several | - | - | -